Trans-cinnamate biosynthesis in Gossypium schwendimanii

Class: Phenylpropanoid metabolism. Proteins placed by automatic annotation (unreviewed entries).

Sub-pathway: trans-cinnamate from L-phenylalanine
Step 1 of 1: phenylalanine ammonia-lyase (EC 4.3.1.24); phenylalanine/tyrosine ammonia-lyase (EC 4.3.1.25). Genes: Goshw_029957 (A0A7J9KVJ8), Goshw_006904 (A0A7J9LEH2), Goshw_030186 (A0A7J9M9A7), Goshw_018154 (A0A7J9MCP3), Goshw_014535 (A0A7J9MHY7)
  L-phenylalanine = (E)-cinnamate + NH4(+) [RHEA:21384]
